Cellulose degradation in Hirsutella minnesotensis 3608

Class: Glycan metabolism. Proteins placed by automatic annotation (unreviewed entries).

Other members. Genes: HIM_07220 (A0A0F7ZI50), HIM_05679 (A0A0F7ZUJ0), HIM_05478 (A0A0F8A024)
